Organism: Cryobacterium psychrotolerans. Proteins placed by automatic annotation (unreviewed entries).

Member: phosphatidylglycerol--prolipoprotein diacylglyceryl transferase (EC 2.5.1.145). Genes: lgt (SAMN05216282_103207, A0A1G8ZRX3)
  L-cysteinyl-[prolipoprotein] + a 1,2-diacyl-sn-glycero-3-phospho-(1'-sn-glycerol) = an S-1,2-diacyl-sn-glyceryl-L-cysteinyl-[prolipoprotein] + sn-glycerol 1-phosphate + H(+) [RHEA:56712]

Pathway: lipoprotein biosynthesis (diacylglyceryl transfer) (protein modification) in Cryobacterium psychrotolerans.
